A KEGG organism pathway
Organism: Mycolicibacterium celeriflavum (Prokaryotes > Bacteria > Actinomycetota > Mycolicibacterium)
Derived from the reference map by orthology, which does not show that the pathway is active here.
Only part of this genome's gene assignments is listed here.

Reactions
* 5-Oxopentanoate <=> Glutarate. 5-Oxopentanoate + NAD+ + H2O <=> Glutarate + NADH + H+ (R02401, EC 1.2.1.20). Catalysed by succinate-semialdehyde dehydrogenase / glutarate-semialdehyde dehydrogenase: MCEL_06880, MCEL_34890, MCEL_42050.
* Glutaryl-CoA => Crotonoyl-CoA. Glutaryl-CoA + Electron-transferring flavoprotein <=> Crotonoyl-CoA + Reduced electron-transferring flavoprotein + CO2 (R02488, EC 1.3.8.6). Catalysed by glutaryl-CoA dehydrogenase: MCEL_43760.
* Crotonoyl-CoA => (S)-3-Hydroxybutanoyl-CoA. (S)-3-Hydroxybutanoyl-CoA <=> Crotonoyl-CoA + H2O (R03026, EC 4.2.1.17). Catalysed by enoyl-CoA hydratase: MCEL_01280, MCEL_11030, echA17 (MCEL_17000), MCEL_43600; 3-hydroxyacyl-CoA dehydrogenase / enoyl-CoA hydratase / 3-hydroxybutyryl-CoA epimerase: MCEL_40180.
* (S)-3-Hydroxybutanoyl-CoA <=> Acetoacetyl-CoA. (S)-3-Hydroxybutanoyl-CoA + NAD+ <=> Acetoacetyl-CoA + NADH + H+ (R01975, EC 1.1.1.35). Catalysed by 3-hydroxyacyl-CoA dehydrogenase / enoyl-CoA hydratase / 3-hydroxybutyryl-CoA epimerase: MCEL_40180.
* Acetoacetyl-CoA => Acetyl-CoA. 2 Acetyl-CoA <=> CoA + Acetoacetyl-CoA (R00238, EC 2.3.1.16, 2.3.1.9). Catalysed by acetyl-CoA C-acetyltransferase: MCEL_00350, MCEL_07880, MCEL_17660, MCEL_17790, MCEL_17910, MCEL_29830, MCEL_36070, fadA6 (MCEL_37970), fadA5 (MCEL_38090), MCEL_38460, MCEL_40170, MCEL_42130, MCEL_43700, MCEL_46860, atoB (MCEL_47460).
* Enzyme N6-(dihydrolipoyl)lysine => Enzyme N6-(lipoyl)lysine. Enzyme N6-(dihydrolipoyl)lysine + NAD+ <=> Enzyme N6-(lipoyl)lysine + NADH + H+ (R07618, EC 1.8.1.4). Catalysed by dihydrolipoyl dehydrogenase: lpdC (MCEL_27440).
* 4-Trimethylammoniobutanal => 4-Trimethylammoniobutanoate. 4-Trimethylammoniobutanal + NAD+ + H2O <=> 4-Trimethylammoniobutanoate + NADH + H+ (R03283, EC 1.2.1.3). Catalysed by aldehyde dehydrogenase (NAD+): MCEL_00320, MCEL_08730, MCEL_15060, MCEL_15700, MCEL_17630, MCEL_30000, MCEL_32900, MCEL_39210, MCEL_41520.

This pathway is Lysine degradation - Mycolicibacterium celeriflavum.
KEGG pathway mcee00310
Class: Metabolism > Amino acid metabolism
